Monoterpenoid biosynthesis in Raoultibacter timonensis
Subsystem of 1907662.33 (emmamglass/ProbioticsAndWomensHealth), a genome-scale metabolic model of Raoultibacter timonensis. It holds 4 reactions and 1 gene.
The model file names no subsystems; reactions are grouped by the subsystem or pathway that their identifiers have in BiGG, VMH, KEGG or MetaCyc, so a group may be only a fragment of its pathway.

1. (-)-Limonene,NADPH:oxygen oxidoreductase (6-hydroxylating), EC 1.14.13.48
   Limonene + NADPH + O2 + H+ → (-)-trans-Carveol + H2O + NADP  (cytosol)
   Genes: ag:AAC25032

2. Carveol Dehydrogenase, EC 1.1.1.243
   NADP + (-)-trans-Carveol ⇌ Carvol + NADPH + H+  (cytosol)
   Genes: ag:AAC25032

3. (-)-Limonene,NADPH:oxygen oxidoreductase (7-hydroxylating), EC 1.14.13.49
   NADPH + O2 + H+ + Limonene → Perillyl alcohol + H2O + NADP  (cytosol)
   Genes: ag:AAC25032

4. Geranyl-Diphosphate Diphosphate-Lyase [Cyclizing, (-)-Endo-Fenchol-Forming], EC 4.2.3.10
   H2O + Geranyldiphosphate ⇌ Fenchyl alcohol + PPi + H+  (cytosol)